IgSF CAM signaling - Paramisgurnus dabryanus (large-scale loach)
KEGG pathway pdab04517
Organism: Paramisgurnus dabryanus (large-scale loach) (Eukaryotes > Animals > Fishes > Cypriniformes)
Projected from a reference pathway through KEGG orthologs, so not all of it need apply to this organism.

Interactions and regulation (reference wiring, genes placed by orthology):
* Key: -> activation, -| inhibition, => induced expression, =| repressed expression, --- binding, -+- dissociation, ..> indirect effect, -/- lost interaction, ... state change.
* nrcamb/nrcama --- nrcamb/nrcama
* nrcamb/nrcama -> plxna3 group (plxna3, plxna1a, plxna2, plxna4, plxna1b); ank2b group (ank2b, ank3b, ank3a, 135735836 [ANK2]); ezrb/ezra; kcnq2a/kcnq2b/kcnq3
* ank2b group --- sptbn4a group (sptbn4a, sptbn1, sptbn4b, sptbn5, sptan1, sptbn2)
* ezrb/ezra --- actb1/actb2
* f11r.1 --- f11r.1
* f11r.1 -> afdna; rapgef2a/rapgef2b/135776742 [RAPGEF6]; the complex of pard3ab/pard3aa/135748028 [PARD3] + pard6ga group (pard6ga, pard6a, pard6b, pard6gb) + prkci; tjp2b/tjp2a
* rapgef2a/rapgef2b/135776742 [RAPGEF6] -> rap1ab/rap1aa/rap1b
* afdna -> rap1ab/rap1aa/rap1b
* nfasca/nfascb --- nrcamb/nrcama
* cntn1a/cntn1b --- nrcamb/nrcama
* gldn --- nrcamb/nrcama
* ntn1b/ntn2 --- dcc
* dcc -> ptk2aa/ptk2ab; nck1a/nck1b; pak1; plcg1/135773725 [PLCG2]
* ptk2aa/ptk2ab -> fyna/fynb/src
* fyna/fynb/src -> rhocb group (rhocb, rhoab, rhoaa, rhoca, 135721007 [RHOA], 135772923 [RHOA], 135775904 [RHOA])
* plcg1/135773725 [PLCG2] -> D-myo-Inositol 1,4,5-trisphosphate
* pak1 -> cdc42l group (cdc42l, cdc42, cdc42l2, 135788865 [CDC42]); rac1a/rac1b/135739479 [RAC1]
* nck1a/nck1b -> cdc42l group; rac1a/rac1b/135739479 [RAC1]
* ntn1b/ntn2 --- the complex of unc5da group (unc5da, unc5db, unc5a, unc5cb, unc5b, 135732745 [UNC5]) + dcc
* the complex of unc5da group + dcc -> ptpn11a/ptpn11b
* src -> the complex of unc5da group + dcc (phosphorylation)
* ptk2aa/ptk2ab -> the complex of unc5da group + dcc (phosphorylation)
* itga5/itgb3b/itgb3a --- f11r.1
* itgb2 group (itgb2, 135750615 [ITGAL], 135770804 [ITGAL], 135770805 [ITGAL]) --- f11r.1
* jam2b group (jam2b, jam2a, jam3a, jam3b) --- jam2b/jam2a
* jam2b/jam2a -> the complex of pard3ab/pard3aa/135748028 [PARD3] + pard6ga group + prkci; tjp2b/tjp2a
* itga4/135744194 [ITGB1]/135785383 [ITGB1] --- jam2b/jam2a
* jam2b group --- jam3a/jam3b
* jam3a/jam3b -> the complex of pard3ab/pard3aa/135748028 [PARD3] + pard6ga group + prkci; tjp2b/tjp2a
* vsig8b/cxadr/vsig8a --- jam3a/jam3b
* itgam.3/itgb2/135767162 [ITGAM] --- jam3a/jam3b
* l1cama --- l1cama
* l1cama -> kdr; fgfr1a/fgfr1b; plxna3 group; ank2b group; ezrb/ezra
* cntn1a/cntn1b --- l1cama
* gldn --- nfasca/nfascb
* nfasca/nfascb -> ank2b group; ezrb/ezra; scn8ab/scn8aa
* slit1a/slit1b/slit2 --- robo1/robo2
* robo1/robo2 -> abl1
* robo1/robo2 -| akt2 group (akt2, akt1, akt2l, akt3b, akt3a, 135745428 [AKT])
* abl1 -| ctnnb1/135779106 [CTNNB1] (phosphorylation)
* ctnnb1/135779106 [CTNNB1] --- cdh2
* akt2 group -| gsk3ba/gsk3bb (phosphorylation)
* gsk3ba/gsk3bb -| ctnnb1/135779106 [CTNNB1] (phosphorylation)
* robo3 -> robo1/robo2
* itgb2 --- jam3a/jam3b
* itga5/itgb3b/itgb3a --- jam3a/jam3b
* igsf5a --- igsf5a
* igsf5a -> magi1b
* jam3a/jam3b --- vsig8b/cxadr/vsig8a
* vsig8b/cxadr/vsig8a -> magi1b; 135776742 [RAPGEF6]
* magi1b -> rap1ab/rap1aa/rap1b
* 135776742 [RAPGEF6] -> rap1ab/rap1aa/rap1b
* vsig8b/cxadr/vsig8a --- vsig8b/cxadr/vsig8a
* nrcamb/nrcama --- nfasca/nfascb
* the complex of cntnap1 + cntn1a/cntn1b --- nfasca/nfascb
* slit2 --- robo2
* robo2 -| nck1a/nck1b
* nck1a/nck1b -> the complex of waslb/wasla + pak6b group (pak6b, pak1, pak2b, pak2a, pak5, 135736452 [PAK6])
* the complex of waslb/wasla + pak6b group -> actb1/actb2
* nphs1 -> nck1a/nck1b
* esama/esamb --- esama/esamb
* esama/esamb -> magi1b
* clmpa/clmpb --- clmpa/clmpb
* cntn1a/cntn1b --- cntn1a/cntn1b
* cntn1a/cntn1b -> epb41l3a group (epb41l3a, epb41l3b, epb41l2, 135758134 [EPB41L1_2_3], 135775778 [EPB41L1_2_3]); fyna/fynb
* epb41l3a group --- sptan1/sptbn2
* nfasca/nfascb --- cntn1a/cntn1b
* l1cama --- cntn1a/cntn1b
* nrcamb/nrcama --- cntn1a/cntn1b
* ptprz1b/ptprz1a --- cntn1a/cntn1b
* cntnap1 -> cntn1a/cntn1b
* slit2 --- the complex of robo1 + robo4
* the complex of robo1 + robo4 -> unc5da group; cdc42l group; pxnb/pxna; git1
* unc5da group -| kdr
* git1 -| arf6a/arf6b
* arf6a/arf6b -> rac1a/rac1b/135739479 [RAC1]
* pxnb/pxna -| arf6a/arf6b
* cdc42l group -> baiap2b/baiap2a/135720930 [BAIAP2]
* baiap2b/baiap2a/135720930 [BAIAP2] -> actb1/actb2 (indirect effect)
* ptprda group (ptprda, ptprdb, ptprfb, ptprfa, ptprsa, 135744294 [PTPRS]) --- ptprda group
* ptprda group -> ppfia4 group (ppfia4, ppfia2, ppfia1, ppfia3); the complex of caskin2a group (caskin2a, caskin1, 135735770 [CASKIN], 135744767 [CASKIN]) + caska/caskb; triob/trioa
* ppfia4 group -> erc1b/erc1a; rims1a; git1; grip2a/grip2b/grip1
* triob/trioa -> rhocb group; rac1a/rac1b/135739479 [RAC1]
* lrfn5a --- ptprda group
* lrrc4bb/lrrc4ba --- ptprda group
* lrrc4cb/lrrc4ca --- ptprfb/ptprfa
* nphs1 --- nphs1
* nphs1 -> cd2ap; the complex of pard3ab/pard3aa/135748028 [PARD3] + pard6ga group + prkci
* nck1a/nck1b -> waslb/wasla (indirect effect)
* waslb/wasla -> arpc5la group (arpc5la, arpc5lb, arpc5b, arpc5a, arpc4l, arpc4, arpc3, arpc1b, arpc1a, actr3, actr2b, actr2a, arpc2, 135741398 [ARPC5], 135758302 [ARPC1A_B], 135783619 [ACTR2]) (indirect effect)
* arpc5la group -> actb1/actb2
* cd2ap -> nphs2 (indirect effect)
* nphs2 -> trpc6b/trpc6a; actb1/actb2
* magi1b/magi2a/magi2b -> actb1/actb2
* ntrk3a/ntrk3b --- ptprsa/135744294 [PTPRS]
* ptprsa/135744294 [PTPRS] -> ctnnb1/135779106 [CTNNB1] (dephosphorylation)
* ctnnb1/135779106 [CTNNB1] --- 135743631 [CDH1]
* slitrk5b group (slitrk5b, slitrk5, slitrk6, slitrk2, 135735670 [SLITRK1]) --- ptprsa/135744294 [PTPRS]
* il1rapl1a group (il1rapl1a, il1rapl1b, il1rapl2, 135731185 [IL1RAPL]) --- ptprda/ptprdb
* ptprda/ptprdb -> mtss1 group (mtss1, mtss2b, 135728164 [MTSS1], 135773705 [MTSS1])
* il1rap --- ptprda/ptprdb
* nlgn1 group (nlgn1, nlgn3a, nlgn3b, nlgn4xb, nlgn2a, nlgn2b) --- ptprda/ptprdb
* mpz --- mpz
* mpz -> pmp22b/pmp22a; mbpa/135720946 [MBP]/135720948 [MBP]
* rhoab group (rhocb, rhoab, rhoaa, rhoca, rac1a, rac1b, 135721007 [RHOA], 135772923 [RHOA], 135775904 [RHOA], 135739479 [RAC1]) -> ptk2aa/ptk2ab; bcar1; pxnb/pxna; mylkb group (mylkb, mylk4b, mylk4a, mylk5, mylk2, mylk3, mylka, 135740370 [MYLK]) (indirect effect)
* rhoab group -> msna/ezrb/ezra; actn4/actn1
* actn4/actn1 --- actb1/actb2
* msna/ezrb/ezra --- actb1/actb2
* prkcab group (prkcab, prkcba, prkcbb, prkcg) -> mapk14b group (mapk14b, mapk14a, mapk12b, mapk11, mapk13, mapk12a, 135775759 [P38]); mapk10 group (mapk10, mapk8b, mapk9, mapk8a); mapk1/mapk3 (indirect effect)
* slitrk3a group (slitrk3a, slitrk3b, slitrk2, 135735670 [SLITRK1]) --- ptprda/ptprdb
* nectin3a group (nectin3a, nectin1b, nectin1a, nectin4b, nectin4a, 135776260 [NECTIN3], 135782718 [NECTIN3]) --- nectin1b/nectin1a
* nectin1b/nectin1a -> afdna
* afdna -> lmo7a; ssx2ipa/135740961 [SSX2IP]/135786125 [SSX2IP]; actn4/actn1; 135787096 [SORBS1]; vclb/vcla; cdc42l group
* ssx2ipa/135740961 [SSX2IP]/135786125 [SSX2IP] -> actb1/actb2
* lmo7a -> actb1/actb2
* actn4/actn1 -> actb1/actb2
* cdc42l group -> iqgap1 (indirect effect)
* rap1ab/rap1aa/rap1b -> iqgap1 (indirect effect)
* 135787096 [SORBS1] -> actb1/actb2
* vclb/vcla -> actb1/actb2
* pvrl2l group (nectin3a, pvrl2l, 135776260 [NECTIN3], 135782718 [NECTIN3], 135727798 [NECTIN2]) --- pvrl2l/135727798 [NECTIN2]
* pvrl2l/135727798 [NECTIN2] -> afdna
* GD1b/D-Galactosyl-N-acetyl-D-galactosaminyl-(N-acetylneuraminyl)-D-galactosyl-D-glucosylceramide/N-Acetylneuraminyl-D-galactosyl-N-acetyl-D-galactosaminyl-(N-acetylneuraminyl)-D-galactosyl-D-glucosylceramide --- mag/135770784 [MAG]
* mag/135770784 [MAG] -> tuba5 group (tuba5, tuba8l2, tuba7l, tuba1c, tubb5, tubb2b, tubb4bl, tubb4ba, tubb4bb, tubb2, tubb1, tubb6, 135741626 [TUBA], 135768177 [TUBA], 135768178 [TUBA], 135775274 [TUBA], 135775275 [TUBA], 135782529 [TUBA], 135783155 [TUBA], 135760389 [TUBB]); dynll1/dynll2a/dynll2b
* nectin1b group (nectin3a, nectin1b, nectin1a, pvrl2l, nectin4b, nectin4a, 135776260 [NECTIN3], 135782718 [NECTIN3], 135727798 [NECTIN2]) --- nectin3a/135776260 [NECTIN3]/135782718 [NECTIN3]
* nectin3a/135776260 [NECTIN3]/135782718 [NECTIN3] -> afdna
* nectin1a group (nectin1b, nectin1a, nectin4b, nectin4a) --- nectin4b/nectin4a
* nectin4b/nectin4a -> afdna
* cadm4 group (cadm4, cadm1b, cadm1a, cadm2b, cadm2a, cadm3, nectin1b, nectin1a) --- cadm3
* cadm3 -> caska/caskb; mpp3b group (mpp3b, mpp3a, pals2a, pals2b); epb41l3a group
* mpp3b group -> actb1/actb2 (indirect effect)
* caska/caskb -> actb1/actb2 (indirect effect)
* epb41l3a group -> actb1/actb2 (indirect effect)
* cadm1b group (cadm1b, cadm1a, cadm2b, cadm2a, nectin3a, cadm3, 135776260 [NECTIN3], 135782718 [NECTIN3]) --- cadm1b/cadm1a
* cadm1b/cadm1a -> caska/caskb; mpp3b group; epb41l3a group
* 135783641 [CD84] --- 135783641 [CD84]
* 135783641 [CD84] -> sh2d1aa/sh2d1ab; 135740209 [SH2D1B]; ptpn6 group (ptpn6, ptpn11a, ptpn11b, 135788862 [PTPN6]); inpp5d; csk/135739849 [CSK]
* sh2d1aa/sh2d1ab -> fyna/fynb/lck
* fyna/fynb/lck -> prkcq; inpp5d (phosphorylation)
* inpp5d -> dok2 (indirect effect)
* dok2 -> rasa1a (indirect effect)
* 135740209 [SH2D1B] -> fyna/fynb
* fyna/fynb -> plcg1/135773725 [PLCG2] (phosphorylation)
* plcg1/135773725 [PLCG2] -> Calcium cation (indirect effect)
* plcg1/135773725 [PLCG2] -> mapk1/mapk3 (indirect effect)
* 135740838 [CRTAM] --- cadm1b/cadm1a
* grb2b -> lcp2b/lcp2a
* grb2b -> pik3r3b group (pik3r3b, pik3r2, pik3r1, pik3ca, pik3cb, pik3cd, 135764998 [PIK3CA_B_D]) (indirect effect)
* pik3r3b group -> akt2 group (indirect effect)
* akt2 group -| foxo1b/foxo1a (phosphorylation)
* lcp2b/lcp2a -> vav2/vav3a/135750633 [VAV] (indirect effect)
* vav2/vav3a/135750633 [VAV] -> plcg1/135773725 [PLCG2] (indirect effect)
* grb2b -> inpp5d
* inpp5d -| map2k1/map2k2a/map2k2b; pik3r3b group; traf6 (indirect effect)
* 135753299 [CD28] -> pik3r3b group; grb2b
* pik3r3b group -> pdpk1a/pdpk1b (indirect effect)
* pdpk1a/pdpk1b -> akt2 group (indirect effect)

Genes:
* mylkb (135717855): myosin-light-chain kinase [K00907; EC 2.7.11.18]
* mylk4b (135738836): myosin-light-chain kinase [K00907; EC 2.7.11.18]
* 135740370: myosin-light-chain kinase [K00907; EC 2.7.11.18]
* mylk4a (135767283): myosin-light-chain kinase [K00907; EC 2.7.11.18]
* mylk5 (135768611): myosin-light-chain kinase [K00907; EC 2.7.11.18]
* mylk2 (135775346): myosin-light-chain kinase [K00907; EC 2.7.11.18]
* mylk3 (135778797): myosin-light-chain kinase [K00907; EC 2.7.11.18]
* mylka (135782760): myosin-light-chain kinase [K00907; EC 2.7.11.18]
* pik3ca (135718769): phosphatidylinositol-4,5-bisphosphate 3-kinase catalytic subunit alpha/beta/delta [K00922; EC 2.7.1.153]
* 135764998: phosphatidylinositol-4,5-bisphosphate 3-kinase catalytic subunit alpha/beta/delta [K00922; EC 2.7.1.153]
* pik3cb (135771583): phosphatidylinositol-4,5-bisphosphate 3-kinase catalytic subunit alpha/beta/delta [K00922; EC 2.7.1.153]
* pik3cd (135775399): phosphatidylinositol-4,5-bisphosphate 3-kinase catalytic subunit alpha/beta/delta [K00922; EC 2.7.1.153]
* plcg1 (135775969): phosphatidylinositol phospholipase C, gamma-1 [K01116; EC 3.1.4.11]
* ctnnb1 (135751867): catenin beta 1 [K02105]
* 135779106: catenin beta 1 [K02105]
* pik3r3b (135746110): phosphoinositide-3-kinase regulatory subunit alpha/beta/delta [K02649]
* pik3r2 (135766830): phosphoinositide-3-kinase regulatory subunit alpha/beta/delta [K02649]
* pik3r1 (135774448): phosphoinositide-3-kinase regulatory subunit alpha/beta/delta [K02649]
* prkcab (135732058): classical protein kinase C alpha type [K02677; EC 2.7.11.13]
* gsk3ba (135782598): glycogen synthase kinase 3 beta [K03083; EC 2.7.11.26]
* gsk3bb (135785820): glycogen synthase kinase 3 beta [K03083; EC 2.7.11.26]
* inpp5d (135718625): phosphatidylinositol-3,4,5-trisphosphate 5-phosphatase 1 [K03084; EC 3.1.3.86]
* traf6 (135778719): TNF receptor-associated factor 6 [K03175; EC 2.3.2.27]
* fga (135735778): (RefSeq) fibrinogen alpha chain [K03903]
* fgb (135735773): (RefSeq) fibrinogen beta chain isoform X1 [K03904]
* fgg (135736028): (RefSeq) fibrinogen gamma chain [K03905]
* pard3ab (135744197): (RefSeq) par-3 family cell polarity regulator alpha, b isoform X1 [K04237]
* 135748028: partitioning defective 3 homolog isoform X1 [K04237]
* pard3aa (135785381): (RefSeq) partitioning defective 3 homolog isoform X1 [K04237]
* rasa1a (135744746): Ras GTPase-activating protein 1 [K04352]
* rap1ab (135719325): Ras-related protein Rap-1A [K04353]
* rap1aa (135729471): Ras-related protein Rap-1A [K04353]
* fgfr1a (135729799): fibroblast growth factor receptor 1 [K04362; EC 2.7.10.1]
* fgfr1b (135744046): fibroblast growth factor receptor 1 [K04362; EC 2.7.10.1]
* grb2b (135734003): growth factor receptor-bound protein 2 [K04364]
* map2k1 (135769579): mitogen-activated protein kinase kinase 1 [K04368; EC 2.7.12.2]
* map2k2a (135728808): mitogen-activated protein kinase kinase 2 [K04369; EC 2.7.12.2]
* map2k2b (135757813): mitogen-activated protein kinase kinase 2 [K04369; EC 2.7.12.2]
* mapk1 (135732664): (RefSeq) mitogen-activated protein kinase 1 isoform X1 [K04371; EC 2.7.11.24]
* mapk3 (135758960): (RefSeq) mitogen-activated protein kinase 3 [K04371; EC 2.7.11.24]
* rac1a (135734732): (RefSeq) ras-related C3 botulinum toxin substrate 1 [K04392]
* 135739479: ras-related C3 botulinum toxin substrate 1-like [K04392]
* rac1b (135745342): (RefSeq) ras-related C3 botulinum toxin substrate 1b [K04392]
* cdc42l (135727507): (RefSeq) cell division cycle 42, like [K04393]
* cdc42 (135740694): (RefSeq) cell division control protein 42 homolog isoform X1 [K04393]
* cdc42l2 (135775711): (RefSeq) cell division cycle 42 like 2 isoform X1 [K04393]
* 135788865: cell division control protein 42 homolog [K04393]
* pak1 (135773855): p21-activated kinase 1 [K04409; EC 2.7.11.1]
* pak2b (135723674): p21-activated kinase 2 [K04410; EC 2.7.11.1]
* pak2a (135767388): p21-activated kinase 2 [K04410; EC 2.7.11.1]
* mapk10 (135721604): mitogen-activated protein kinase 8/9/10 (c-Jun N-terminal kinase) [K04440; EC 2.7.11.24]
* mapk8b (135734616): mitogen-activated protein kinase 8/9/10 (c-Jun N-terminal kinase) [K04440; EC 2.7.11.24]
* mapk9 (135776672): mitogen-activated protein kinase 8/9/10 (c-Jun N-terminal kinase) [K04440; EC 2.7.11.24]
* mapk8a (135786924): mitogen-activated protein kinase 8/9/10 (c-Jun N-terminal kinase) [K04440; EC 2.7.11.24]
* mapk14b (135719149): p38 MAP kinase [K04441; EC 2.7.11.24]
* mapk14a (135729374): p38 MAP kinase [K04441; EC 2.7.11.24]
* mapk12b (135746995): p38 MAP kinase [K04441; EC 2.7.11.24]
* mapk11 (135746997): p38 MAP kinase [K04441; EC 2.7.11.24]
* mapk13 (135752058): p38 MAP kinase [K04441; EC 2.7.11.24]
* mapk12a (135773704): p38 MAP kinase [K04441; EC 2.7.11.24]
* 135775759: p38 MAP kinase [K04441; EC 2.7.11.24]
* akt2 (135732910): RAC serine/threonine-protein kinase [K04456; EC 2.7.11.1]
* akt1 (135737310): RAC serine/threonine-protein kinase [K04456; EC 2.7.11.1]
* 135745428: RAC serine/threonine-protein kinase [K04456; EC 2.7.11.1]
* akt2l (135746151): RAC serine/threonine-protein kinase [K04456; EC 2.7.11.1]
* akt3b (135785725): RAC serine/threonine-protein kinase [K04456; EC 2.7.11.1]
* akt3a (135787191): RAC serine/threonine-protein kinase [K04456; EC 2.7.11.1]
* 135721007: rho-related GTP-binding protein RhoA-B-like [K04513]
* rhocb (135729458): (RefSeq) rho-related GTP-binding protein RhoA-D [K04513]
* rhoab (135729459): (RefSeq) rho-related GTP-binding protein RhoA-B [K04513]
* rhoaa (135730471): (RefSeq) rho-related GTP-binding protein RhoA-A [K04513]
* rhoca (135770053): (RefSeq) ras homolog family member Ca [K04513]
* 135772923: rho-related GTP-binding protein RhoA-C [K04513]
* 135775904: transforming protein RhoA-like [K04513]
* appb (135733408): amyloid beta A4 protein [K04520]
* appa (135735626): amyloid beta A4 protein [K04520]
* il1rap (135770687): (RefSeq) interleukin-1 receptor accessory protein isoform X1 [K04723]
* scn8ab (135757942): voltage-gated sodium channel type VIII alpha [K04840]
* scn8aa (135775455): voltage-gated sodium channel type VIII alpha [K04840]
* kcna1b (135779338): potassium voltage-gated channel Shaker-related subfamily A member 1 [K04874]
* kcna1a (135781420): potassium voltage-gated channel Shaker-related subfamily A member 1 [K04874]
* 135770043: potassium voltage-gated channel Shaker-related subfamily A member 2 [K04875]
* kcna2b (135775855): potassium voltage-gated channel Shaker-related subfamily A member 2 [K04875]
* kcna4 (135749203): potassium voltage-gated channel Shaker-related subfamily A member 4 [K04877]
* 135752661: shaker-related potassium channel tsha2-like [K04879]
* kcna6a (135781419): (RefSeq) potassium voltage-gated channel subfamily A member 6a [K04879]
* kcnq2a (135729407): potassium voltage-gated channel KQT-like subfamily member 2 [K04927]
* kcnq2b (135757729): potassium voltage-gated channel KQT-like subfamily member 2 [K04927]
* kcnq3 (135748170): potassium voltage-gated channel KQT-like subfamily member 3 [K04928]
* trpc6b (135746391): transient receptor potential cation channel subfamily C member 6 [K04969]
* trpc6a (135776296): transient receptor potential cation channel subfamily C member 6 [K04969]
* kdr (135738950): kinase insert domain protein receptor [K05098; EC 2.7.10.1]
* ntrk3a (135781227): neurotrophic tyrosine kinase, receptor type 3 [K05101; EC 2.7.10.1]
* ntrk3b (135783481): neurotrophic tyrosine kinase, receptor type 3 [K05101; EC 2.7.10.1]
* 135731185: interleukin 1 receptor accessory protein-like [K05170]
* il1rapl1a (135733285): (RefSeq) interleukin-1 receptor accessory protein-like 1-A isoform X1 [K05170]
* il1rapl1b (135740794): (RefSeq) interleukin-1 receptor accessory protein-like 1-B isoform X1 [K05170]
* il1rapl2 (135749414): (RefSeq) X-linked interleukin-1 receptor accessory protein-like 2 [K05170]
* 135720930: BAI1-associated protein 2 [K05627]
* baiap2b (135744418): BAI1-associated protein 2 [K05627]
* baiap2a (135745016): BAI1-associated protein 2 [K05627]
* magi2a (135749966): atrophin-1 interacting protein 1 [K05629]
* magi2b (135781443): atrophin-1 interacting protein 1 [K05629]
* magi1b (135719007): atrophin-1 interacting protein 3 (BAI1-associated protein 1) [K05631]
* 135743631: uncharacterized protein [K05689]
* actb1 (135735755): (RefSeq) actin, cytoplasmic 1 [K05692]
* actb2 (135737630): (RefSeq) actin, cytoplasmic 2 isoform X1 [K05692]
* ptprfb (135766665): (RefSeq) receptor-type tyrosine-protein phosphatase F isoform X1 [K05695; EC 3.1.3.48]
* ptprfa (135783206): (RefSeq) protein tyrosine phosphatase receptor type Fa isoform X2 [K05695; EC 3.1.3.48]
* ptpn6 (135727510): (RefSeq) tyrosine-protein phosphatase non-receptor type 6 isoform X1 [K05697; EC 3.1.3.48]
* 135788862: tyrosine-protein phosphatase non-receptor type 6-like isoform X1 [K05697; EC 3.1.3.48]
* actn4 (135770714): (RefSeq) alpha-actinin-4 isoform X1 [K05699]
* actn1 (135786783): (RefSeq) alpha-actinin-1 isoform X1 [K05699]
* vclb (135757589): (RefSeq) vinculin b [K05700]
* vcla (135787040): (RefSeq) vinculin a isoform X1 [K05700]
* afdna (135738303): afadin [K05702]
* fyna (135727090): tyrosine-protein kinase Fyn [K05703; EC 2.7.10.2]
* fynb (135745471): tyrosine-protein kinase Fyn [K05703; EC 2.7.10.2]
* src (135775181): tyrosine-protein kinase Src [K05704; EC 2.7.10.2]
* 135750615: integrin alpha-X isoform X1 [K05718]
* 135770804: integrin alpha-M-like [K05718]
* 135770805: integrin alpha-M-like [K05718]
* 135744194: integrin beta-1-like isoform X1 [K05719]
* 135785383: integrin beta-1 isoform X1 [K05719]
* ptk2aa (135774137): (RefSeq) protein tyrosine kinase 2aa isoform X1 [K05725; EC 2.7.10.2]
* ptk2ab (135788835): (RefSeq) focal adhesion kinase 1 isoform X11 [K05725; EC 2.7.10.2]
* bcar1 (135769639): breast cancer anti-estrogen resistance 1 [K05726]
* 135739849: tyrosine-protein kinase CSK [K05728; EC 2.7.10.4]
* csk (135781439): (RefSeq) tyrosine-protein kinase CSK [K05728; EC 2.7.10.4]
* vav2 (135721756): guanine nucleotide exchange factor VAV2 isoform X1 [K05730]
* vav3a (135740278): guanine nucleotide exchange factor VAV3 isoform X1 [K05730]
* 135750633: proto-oncogene vav-like isoform X1 [K05730]
* 135736452: p21-activated kinase 6 [K05735; EC 2.7.11.1]
* pak6b (135738410): p21-activated kinase 6 [K05735; EC 2.7.11.1]
* pak5 (135761092): p21-activated kinase 5 [K05736; EC 2.7.11.1]
* git1 (135770991): G protein-coupled receptor kinase interactor 1 [K05737]
* arpc5la (135729650): actin related protein 2/3 complex, subunit 5 [K05754]
* arpc5lb (135732228): actin related protein 2/3 complex, subunit 5 [K05754]
* arpc5b (135738120): actin related protein 2/3 complex, subunit 5 [K05754]
* 135741398: actin-related protein 2/3 complex subunit 5-like protein [K05754]
* arpc5a (135766727): actin related protein 2/3 complex, subunit 5 [K05754]
* arpc4l (135719042): actin related protein 2/3 complex, subunit 4 [K05755]
* arpc4 (135746273): actin related protein 2/3 complex, subunit 4 [K05755]
* arpc3 (135721738): actin related protein 2/3 complex, subunit 3 [K05756]
* arpc1b (135737624): actin related protein 2/3 complex, subunit 1A/1B [K05757]
* arpc1a (135744930): actin related protein 2/3 complex, subunit 1A/1B [K05757]
* 135758302: actin related protein 2/3 complex, subunit 1A/1B [K05757]
* arpc2 (135733556): actin related protein 2/3 complex, subunit 2 [K05758]
* pxnb (135730377): paxillin [K05760]
* pxna (135732840): paxillin [K05760]
* msna (135732501): (RefSeq) moesin a [K05763]
* 135743894: tyrosine-protein kinase Lyn [K05854; EC 2.7.10.2]
* lyn (135766892): tyrosine-protein kinase Lyn [K05854; EC 2.7.10.2]
* lck (135777906): lymphocyte cell-specific protein tyrosine kinase [K05856; EC 2.7.10.2]
* 135773725: phosphatidylinositol phospholipase C, gamma-2 [K05859; EC 3.1.4.11]
* prkci (135767381): atypical protein kinase C iota type [K06069; EC 2.7.11.13]
* nectin1b (135773291): poliovirus receptor-related protein 1 [K06081]
* nectin1a (135776286): poliovirus receptor-related protein 1 [K06081]
* lmo7a (135782409): F-box protein 20 [K06084]
* 135740961: synovial sarcoma, X breakpoint 2 interacting protein [K06085]
* ssx2ipa (135767383): synovial sarcoma, X breakpoint 2 interacting protein [K06085]
* 135786125: synovial sarcoma, X breakpoint 2 interacting protein [K06085]
* 135787096: sorbin and SH3 domain containing protein 1 [K06086]
* f11r.1 (135732284): junctional adhesion molecule 1 [K06089]
* pard6ga (135727668): partitioning defective protein 6 [K06093]
* pard6a (135769631): partitioning defective protein 6 [K06093]
* pard6b (135775649): partitioning defective protein 6 [K06093]
* pard6gb (135783421): partitioning defective protein 6 [K06093]
* tjp2b (135730420): tight junction protein 2 [K06098]
* tjp2a (135779512): tight junction protein 2 [K06098]
* caska (135733376): calcium/calmodulin-dependent serine protein kinase [K06103; EC 2.7.11.1]
* caskb (135760688): calcium/calmodulin-dependent serine protein kinase [K06103; EC 2.7.11.1]
* sptan1 (135721667): spectrin alpha, non-erythrocytic (fodrin) [K06114]
* sptbn4a (135732495): spectrin beta, non-erythrocytic 1/4/5 [K06115]
* sptbn1 (135740765): spectrin beta, non-erythrocytic 1/4/5 [K06115]
* sptbn4b (135773342): spectrin beta, non-erythrocytic 1/4/5 [K06115]
* sptbn5 (135777972): spectrin beta, non-erythrocytic 1/4/5 [K06115]
* pdpk1a (135738449): 3-phosphoinositide dependent protein kinase-1 [K06276; EC 2.7.11.1]
* pdpk1b (135740408): 3-phosphoinositide dependent protein kinase-1 [K06276; EC 2.7.11.1]
* itgam.3 (135734568): integrin alpha-D isoform X1 [K06461]
* 135767162: integrin alpha-M-like [K06461]
* itgb2 (135733535): (RefSeq) integrin beta-2 [K06464]
* 135753299: CD28 antigen [K06470]
* itga4 (135733520): (RefSeq) integrin alpha-4 [K06483]
* itga5 (135775309): (RefSeq) integrin alpha-5 [K06484]
* ncam2b (135733414): neural cell adhesion molecule [K06491]
* ncam2a (135735636): neural cell adhesion molecule [K06491]
* ncam1b (135771217): neural cell adhesion molecule [K06491]
* ncam1a (135776317): neural cell adhesion molecule [K06491]
* itgb3b (135720258): (RefSeq) integrin beta-3b [K06493]
* itgb3a (135770948): (RefSeq) integrin beta-3a [K06493]
* 135783641: CD84 antigen [K06511]
* 135727798: poliovirus receptor homolog isoform X1 [K06531]
* pvrl2l (135776009): PVR cell adhesion molecule related 2 like isoform X1 [K06531]
* l1cama (135775421): L1 cell adhesion molecule [K06550]
* nectin3a (135771311): poliovirus receptor-related protein 3 [K06592]
* 135776260: poliovirus receptor-related protein 3 [K06592]
* 135782718: poliovirus receptor-related protein 3 [K06592]
* nectin4b (135744068): poliovirus receptor-related 4 [K06593]
* nectin4a (135764802): poliovirus receptor-related 4 [K06593]
* abl1 (135774118): abelson tyrosine-protein kinase 1 [K06619; EC 2.7.10.2]
* jam2b (135733405): junctional adhesion molecule 2 [K06735]
* jam2a (135735624): junctional adhesion molecule 2 [K06735]
* cdh2 (135739023): cadherin 2, type 1, N-cadherin [K06736]
* robo1 (135770754): roundabout, axon guidance receptor 1 [K06753]
* robo2 (135770756): (RefSeq) roundabout homolog 2 isoform X1 [K06754]
* robo3 (135740917): roundabout, axon guidance receptor 3 [K06755]
* nrcamb (135768151): neuronal cell adhesion molecule [K06756]
* nrcama (135779133): neuronal cell adhesion molecule [K06756]
* nfasca (135718950): neurofascin [K06757]
* nfascb (135775682): neurofascin [K06757]
* cntn1a (135768153): contactin 1 [K06759]
* cntn1b (135779132): contactin 1 [K06759]
* dcc (135732848): deleted in colorectal carcinoma [K06765]
* mpz (135744164): myelin protein zero [K06770]
* 135770784: myelin associated glycoprotein [K06771]
* mag (135770877): myelin associated glycoprotein [K06771]
* ptprda (135731556): (RefSeq) receptor-type tyrosine-protein phosphatase delta isoform X1 [K06777; EC 3.1.3.48]
* ptprdb (135760992): (RefSeq) protein tyrosine phosphatase receptor type Db isoform X1 [K06777; EC 3.1.3.48]
* ptprsa (135723242): (RefSeq) receptor-type tyrosine-protein phosphatase S isoform X1 [K06778; EC 3.1.3.48]
* 135744294: receptor-type tyrosine-protein phosphatase S-like isoform X1 [K06778; EC 3.1.3.48]
* cadm3 (135744173): cell adhesion molecule 3 [K06780]
* cadm1b (135771216): cell adhesion molecule 1 [K06781]
* cadm1a (135776318): cell adhesion molecule 1 [K06781]
* cadm2b (135771391): cell adhesion molecule 2 [K06782]
* cadm2a (135779775): cell adhesion molecule 2 [K06782]
* cadm4 (135727705): cell adhesion molecule 4 [K06783]
* robo4 (135740898): roundabout, axon guidance receptor 4 [K06784]
* jam3a (135771212): junctional adhesion molecule 3 [K06785]
* jam3b (135776323): junctional adhesion molecule 3 [K06785]
* igsf5a (135743379): junctional adhesion molecule 4 [K06786]
* esama (135740944): endothelial cell adhesion molecule [K06787]
* esamb (135770467): endothelial cell adhesion molecule [K06787]
* vsig8b (135730333): coxsackievirus and adenovirus receptor [K06788]
* cxadr (135740246): coxsackievirus and adenovirus receptor [K06788]
* vsig8a (135779861): coxsackievirus and adenovirus receptor [K06788]
* clmpa (135743507): adipocyte-specific adhesion molecule [K06789]
* clmpb (135773364): adipocyte-specific adhesion molecule [K06789]
* plxna3 (135752056): plexin A [K06820]
* plxna1a (135775289): plexin A [K06820]
* plxna2 (135775316): plexin A [K06820]
* plxna4 (135779046): plexin A [K06820]
* plxna1b (135783231): plexin A [K06820]
* slit1a (135731847): slit 1 [K06838]
* slit1b (135740873): slit 1 [K06838]
* slit2 (135735988): slit 2 [K06839]
* ntn1b (135734006): netrin 1 [K06843]
* ntn2 (135740457): netrin 1 [K06843]
* foxo1b (135740968): forkhead box protein O1 [K07201]
* foxo1a (135771418): forkhead box protein O1 [K07201]
* ptpn11a (135745339): (RefSeq) tyrosine-protein phosphatase non-receptor type 11 [K07293; EC 3.1.3.48]
* ptpn11b (135775547): (RefSeq) tyrosine-protein phosphatase non-receptor type 11b isoform X1 [K07293; EC 3.1.3.48]
* lcp2b (135751930): lymphocyte cytosolic protein 2 [K07361]
* lcp2a (135776455): lymphocyte cytosolic protein 2 [K07361]
* nck1a (135766841): NCK adaptor protein 1 [K07365]
* nck1b (135785348): NCK adaptor protein 1 [K07365]
* tuba5 (135729474): (RefSeq) tubulin alpha 5 [K07374]
* tuba8l2 (135735674): (RefSeq) tubulin, alpha 8 like 2 [K07374]
* 135741626: tubulin alpha-1A chain-like [K07374]
* tuba7l (135746958): (RefSeq) LOW QUALITY PROTEIN: tubulin, alpha 7 like [K07374]
* 135768177: tubulin alpha chain-like [K07374]
* 135768178: tubulin alpha-1C chain-like [K07374]
* tuba1c (135775273): (RefSeq) tubulin alpha-1C chain [K07374]
* 135775274: tubulin alpha-1A chain [K07374]
* 135775275: tubulin alpha chain-like [K07374]
* 135782529: tubulin alpha-1B chain-like [K07374]
* 135783155: tubulin alpha chain [K07374]
* tubb5 (135727788): (RefSeq) tubulin beta-5 chain isoform X1 [K07375]
* tubb2b (135729788): (RefSeq) tubulin beta-2b chain [K07375]
* tubb4bl (135744966): (RefSeq) tubulin beta-4B chain [K07375]
* tubb4ba (135748614): tubulin beta-4B chain [K07375]
* 135760389: tubulin beta-4B chain [K07375]
* tubb4bb (135761759): (RefSeq) tubulin beta-4b chain [K07375]
* tubb2 (135767403): (RefSeq) tubulin beta-2A chain [K07375]
* tubb1 (135770026): (RefSeq) tubulin beta-1 chain [K07375]
* tubb6 (135785359): (RefSeq) tubulin, beta 6 class V [K07375]
* nlgn1 (135719049): neuroligin [K07378]
* nlgn3a (135731265): neuroligin [K07378]
* nlgn3b (135732463): neuroligin [K07378]
* nlgn4xb (135733635): neuroligin [K07378]
* nlgn2a (135750818): neuroligin [K07378]
* nlgn2b (135779742): neuroligin [K07378]
* cntnap1 (135737692): contactin associated protein 1 [K07379]
* cntnap2a (135740068): contactin associated protein-like 2 [K07380]
* cntnap2b (135767088): contactin associated protein-like 2 [K07380]
* unc5da (135721732): netrin receptor unc-5 [K07521]
* unc5db (135732345): netrin receptor unc-5 [K07521]
* 135732745: netrin receptor unc-5 [K07521]
* unc5a (135745614): netrin receptor unc-5 [K07521]
* unc5cb (135745895): netrin receptor unc-5 [K07521]
* unc5b (135786965): netrin receptor unc-5 [K07521]
* lrrc4cb (135778700): netrin-G1 ligand [K07523]
* lrrc4ca (135781200): netrin-G1 ligand [K07523]
* rap1b (135749767): (RefSeq) ras-related protein Rap-1b [K07836]
* arf6a (135738496): (RefSeq) ADP-ribosylation factor 6a isoform X1 [K07941]
* arf6b (135778197): (RefSeq) ADP-ribosylation factor 6b [K07941]
* 135740209: SH2 domain-containing protein 1B [K07989]
* sh2d1aa (135732128): SH2 domain-containing protein 1A [K07990]
* sh2d1ab (135735321): SH2 domain-containing protein 1A [K07990]
* ezrb (135750145): (RefSeq) ezrin b [K08007]
* ezra (135778183): (RefSeq) ezrin a [K08007]
* rapgef2a (135735947): Rap guanine nucleotide exchange factor 2 [K08018]
* rapgef2b (135759910): Rap guanine nucleotide exchange factor 2 [K08018]
* 135776742: Rap guanine nucleotide exchange factor 6 [K08020]
* ptprz1b (135745763): (RefSeq) receptor-type tyrosine-protein phosphatase zeta [K08114; EC 3.1.3.48]
* ptprz1a (135781503): (RefSeq) receptor-type tyrosine-protein phosphatase zeta isoform X1 [K08114; EC 3.1.3.48]
* triob (135728138): triple functional domain protein [K08810; EC 2.7.11.1]
* trioa (135781159): triple functional domain protein [K08810; EC 2.7.11.1]
* 135735836: ankyrin-2 [K09255]
* ank2b (135743877): ankyrin-2 [K09255]
* ank3b (135720580): ankyrin-3 [K09259]
* ank3a (135787434): ankyrin-3 [K09259]
* myh9b (135769064): (RefSeq) myosin-9 isoform X1 [K10352]
* myh11a (135783121): (RefSeq) myosin-11a [K10352]
* myh9a (135783136): (RefSeq) myosin-9a [K10352]
* myh10 (135783140): (RefSeq) myosin-10 isoform X1 [K10352]
* dynll1 (135730398): dynein light chain LC8-type [K10418]
* dynll2a (135771280): dynein light chain LC8-type [K10418]
* dynll2b (135776616): dynein light chain LC8-type [K10418]
* myl6 (135757884): (RefSeq) myosin light polypeptide 6 isoform X1 [K12751]
* 135775425: myosin light polypeptide 6 isoform X2 [K12751]
* myl9a (135750238): (RefSeq) myosin regulatory light polypeptide 9 [K12755]
* myl9b (135783224): (RefSeq) myosin regulatory light polypeptide 9b [K12755]
* myl12.1 (135743904): (RefSeq) myosin, light chain 12, genome duplicate 1 [K12757]
* myl12.2 (135766948): (RefSeq) myosin, light chain 12, genome duplicate 2 [K12757]
* cd2ap (135738185): (RefSeq) CD2-associated protein [K13738]
* rims1a (135786994): regulating synaptic membrane exocytosis protein 1 [K15291]
* erc1b (135747123): ELKS/RAB6-interacting/CAST family member 1 [K16072]
* erc1a (135781453): ELKS/RAB6-interacting/CAST family member 1 [K16072]
* lrfn5a (135734383): leucine-rich repeat and fibronectin type-III domain-containing protein 5 [K16358]
* lrrc4bb (135740453): netrin-G3 ligand [K16360]
* lrrc4ba (135768955): netrin-G3 ligand [K16360]
* 135740838: cytotoxic and regulatory T-cell molecule [K16361]
* gldn (135746451): gliomedin [K16364]
* iqgap1 (135778686): (RefSeq) ras GTPase-activating-like protein IQGAP1 [K16848]
* actr2b (135732660): (RefSeq) actin-related protein 2-B isoform X1 [K17260]
* 135783619: actin-related protein 2 [K17260]
* actr2a (135785773): (RefSeq) actin-related protein 2-A [K17260]
* 135720946: myelin basic protein-like isoform X1 [K17269]
* 135720948: myelin basic protein-like [K17269]
* mbpa (135778308): (RefSeq) uncharacterized protein mbpa isoform X1 [K17269]
* prkcq (135760615): novel protein kinase C theta type [K18052; EC 2.7.11.13]
* nphs2 (135721637): (RefSeq) podocin [K18268]
* actr3 (135733671): (RefSeq) actin-related protein 3 [K18584]
* pmp22b (135744366): peripheral myelin protein 22 [K19289]
* pmp22a (135744896): peripheral myelin protein 22 [K19289]
* prkcba (135735744): classical protein kinase C beta type [K19662; EC 2.7.11.13]
* prkcbb (135763909): classical protein kinase C beta type [K19662; EC 2.7.11.13]
* prkcg (135727854): classical protein kinase C gamma type [K19663; EC 2.7.11.13]
* 135728164: metastasis suppressor protein 1 [K20128]
* mtss1 (135770014): metastasis suppressor protein 1 [K20128]
* 135773705: metastasis suppressor protein 1 [K20128]
* mtss2b (135778732): metastasis suppressor protein 1 [K20128]
* dok2 (135729603): docking protein 2 [K20234]
* grip2a (135730293): glutamate receptor-interacting protein [K20251]
* grip2b (135741148): glutamate receptor-interacting protein [K20251]
* grip1 (135779145): glutamate receptor-interacting protein [K20251]
* caskin2a (135720338): CASK-interacting protein [K21952]
* 135735770: CASK-interacting protein [K21952]
* 135744767: CASK-interacting protein [K21952]
* caskin1 (135760354): CASK-interacting protein [K21952]
* waslb (135746038): neural Wiskott-Aldrich syndrome protein [K23612]
* wasla (135781513): neural Wiskott-Aldrich syndrome protein [K23612]
* sptbn2 (135748832): spectrin beta, non-erythrocytic 2 [K23932]
* epb41l3a (135740531): band 4.1-like protein 1/2/3 [K23961]
* epb41l3b (135744235): band 4.1-like protein 1/2/3 [K23961]
* epb41l2 (135750046): band 4.1-like protein 1/2/3 [K23961]
* 135758134: band 4.1-like protein 1/2/3 [K23961]
* 135775778: band 4.1-like protein 1/2/3 [K23961]
* mpp3b (135720472): MAGUK p55 subfamily member 3 [K24049]
* mpp3a (135750785): MAGUK p55 subfamily member 3 [K24049]
* nphs1 (135770823): nephrin [K24496]
* 135735670: SLIT and NTRK-like protein 1 [K25832]
* slitrk2 (135749419): SLIT and NTRK-like protein 2 [K25833]
* slitrk3a (135739803): SLIT and NTRK-like protein 3 [K25834]
* slitrk3b (135767362): SLIT and NTRK-like protein 3 [K25834]
* slitrk5b (135733616): SLIT and NTRK-like protein 5 [K25836]
* slitrk5 (135735668): SLIT and NTRK-like protein 5 [K25836]
* slitrk6 (135735669): SLIT and NTRK-like protein 6 [K25837]
* ppfia4 (135718967): liprin-alpha [K26226]
* ppfia2 (135749935): liprin-alpha [K26226]
* ppfia1 (135758072): liprin-alpha [K26226]
* ppfia3 (135769019): liprin-alpha [K26226]
* pals2a (135727957): MAGUK p55 subfamily member 6 [K28619]
* pals2b (135778715): MAGUK p55 subfamily member 6 [K28619]
